A KEGG organism pathway
Organism: Shewanella japonica (Prokaryotes > Bacteria > other Gammaproteobacteria > Shewanella)
Derived from the reference map by orthology, which does not show that the pathway is active here.

Reaction sequence 1 (genes listed for only part of it):
Step 1: Triacylglycerol => 1,2-Diacyl-sn-glycerol. Triacylglycerol + H2O <=> 1,2-Diacyl-sn-glycerol + Fatty acid (R02250, EC 3.1.1.3). Catalysed by triacylglycerol lipase: SJ2017_2438, SJ2017_3484.
Step 2: 1,2-Diacyl-sn-glycerol => 1-Acylglycerol. 1,2-Diacyl-sn-glycerol + H2O <=> 1-Acylglycerol + Fatty acid (R02687, EC 3.1.1.3). Catalysed by triacylglycerol lipase: SJ2017_2438, SJ2017_3484.
Step 3: 1-Acylglycerol => Glycerol. Reaction R01351. No gene is listed for this step.

Further reactions:
- sn-Glycerol 3-phosphate => 1-Acyl-sn-glycerol 3-phosphate. sn-Glycerol 3-phosphate + Acyl-CoA <=> 1-Acyl-sn-glycerol 3-phosphate + CoA (R00851, EC 2.3.1.15). Catalysed by glycerol-3-phosphate O-acyltransferase: SJ2017_0198.
- 1-Acyl-sn-glycerol 3-phosphate => Phosphatidate. Phosphatidate + CoA <=> 1-Acyl-sn-glycerol 3-phosphate + Acyl-CoA (R02241, EC 2.3.1.51). Catalysed by 1-acyl-sn-glycerol-3-phosphate acyltransferase: SJ2017_0662.
- Glycerol => sn-Glycerol 3-phosphate. ATP + Glycerol <=> ADP + sn-Glycerol 3-phosphate (R00847, EC 2.7.1.30). Catalysed by glycerol kinase: SJ2017_0378.
- Acyl phosphate + sn-Glycerol 3-phosphate => 1-Acyl-sn-glycerol 3-phosphate. Acyl phosphate + sn-Glycerol 3-phosphate <=> 1-Acyl-sn-glycerol 3-phosphate + Orthophosphate (R12241, EC 2.3.1.275). Catalysed by acyl phosphate:glycerol-3-phosphate acyltransferase: SJ2017_1186.
- 1,2-Diacyl-sn-glycerol => Phosphatidate. ATP + 1,2-Diacyl-sn-glycerol <=> ADP + Phosphatidate (R02240, EC 2.7.1.107). Catalysed by diacylglycerol kinase (ATP): SJ2017_1736.
- D-Glycerate => 2-Phospho-D-glycerate. D-Glycerate + ATP <=> 2-Phospho-D-glycerate + ADP (R08572, EC 2.7.1.165). Catalysed by glycerate 2-kinase: SJ2017_1534.
- Acyl-[acyl-carrier protein] => Acyl phosphate. Acyl-[acyl-carrier protein] + Orthophosphate <=> Acyl phosphate + Acyl-carrier protein (R12240, EC 2.3.1.274). Catalysed by phosphate acyltransferase: SJ2017_1749.

Name of this pathway: Glycerolipid metabolism - Shewanella japonica
KEGG pathway sja00561
Class: Metabolism > Lipid metabolism
